S-adenosyl-L-methionine biosynthesis in Marinobacter gudaonensis

Class: Amino-acid biosynthesis. Proteins placed by automatic annotation (unreviewed entries).

Sub-pathway: S-adenosyl-L-methionine from L-methionine
Step 1 of 1: methionine adenosyltransferase (EC 2.5.1.6). Genes: metK (SAMN04488073_1357, A0A1I6GQT0)
  L-methionine + ATP + H2O = S-adenosyl-L-methionine + phosphate + diphosphate [RHEA:21080]
